Organism: Gordonia hirsuta DSM 44140 = NBRC 16056. Proteins placed by automatic annotation (unreviewed entries).

Other members. Genes: prcB (GOHSU_02_02480, L7L592), pafA (GOHSU_02_02500, L7L5S5), pup (GOHSU_02_02470, L7L7U9)

Pathway: proteasomal Pup-dependent pathway (protein degradation) in Gordonia hirsuta DSM 44140 = NBRC 16056.
